A KEGG organism pathway
Organism: Actinoalloteichus fjordicus (Prokaryotes > Bacteria > Actinomycetota > Actinoalloteichus)
Genes are placed on KEGG's reference pathway by orthology. The organism may not use every step.

## Reactions
L-Selenocysteine => L-Alanine + Hydrogen selenide. L-Selenocysteine + Reduced acceptor <=> Hydrogen selenide + L-Alanine + Acceptor (R03599, EC 4.4.1.16). Catalysed by cysteine desulfurase / selenocysteine lyase: UA74_11245, UA74_12540.
L-Seryl-tRNA(Sec) + Selenophosphoric acid => L-Selenocysteinyl-tRNA(Sec). L-Seryl-tRNA(Sec) + Selenophosphoric acid <=> L-Selenocysteinyl-tRNA(Sec) + Orthophosphate (R08219, EC 2.9.1.1). Catalysed by L-seryl-tRNA(Ser) seleniumtransferase: UA74_20010.
Selenate => Adenylyl selenate. ATP + Selenate <=> Diphosphate + Adenylyl selenate (R04929, EC 2.7.7.4). Catalysed by sulfate adenylyltransferase subunit 1: UA74_24545; sulfate adenylyltransferase subunit 2: UA74_24540.
Se-Methyl-L-selenocysteine => Methaneselenol. Se-Methyl-L-selenocysteine + H2O <=> Pyruvate + Ammonia + Methaneselenol (R09366, EC 4.4.1.1). Catalysed by cystathionine gamma-lyase: UA74_25805.
L-Selenocysteine => L-Selenocystathionine. O-Phosphorylhomoserine + L-Selenocysteine <=> L-Selenocystathionine + Orthophosphate (R04944, EC 2.5.1.48). Catalysed by cystathionine gamma-synthase: UA74_03860.
Selenohomocysteine => L-Selenomethionine. Selenohomocysteine + 5-Methyltetrahydropteroyltri-L-glutamate <=> L-Selenomethionine + Tetrahydropteroyltri-L-glutamate (R09365, EC 2.1.1.13, 2.1.1.14). Catalysed by 5-methyltetrahydrofolate--homocysteine methyltransferase: UA74_14120; 5-methyltetrahydropteroyltriglutamate--homocysteine methyltransferase: UA74_11320.
L-Selenomethionine => Methaneselenol. L-Selenomethionine + H2O <=> Methaneselenol + Ammonia + 2-Oxobutanoate (R04770, EC 4.4.1.1). Catalysed by cystathionine gamma-lyase: UA74_25805.
L-Selenomethionine => Selenomethionyl-tRNA(Met). ATP + L-Selenomethionine + tRNA(Met) <=> AMP + Diphosphate + Selenomethionyl-tRNA(Met) (R04773, EC 6.1.1.10). Catalysed by methionyl-tRNA synthetase: UA74_03430.
L-Selenocysteine => L-Selenocystathionine. O-Succinyl-L-homoserine + L-Selenocysteine <=> L-Selenocystathionine + Succinate (R04946, EC 2.5.1.48). Catalysed by cystathionine gamma-synthase: UA74_03860.
Selenite => Hydrogen selenide. Hydrogen selenide + 3 NADP+ + 3 H2O <=> Selenite + 3 NADPH + 5 H+ (R03596, EC 1.8.1.9). Catalysed by thioredoxin reductase (NADPH): UA74_18940, UA74_30250.
Methylselenic acid => Methaneselenol. 2 NADPH + 2 H+ + Methylselenic acid <=> 2 NADP+ + 2 H2O + Methaneselenol (R09372, EC 1.8.1.9). Catalysed by thioredoxin reductase (NADPH): UA74_18940, UA74_30250.

This pathway is Selenocompound metabolism - Actinoalloteichus fjordicus.
KEGG pathway acad00450
Class: Metabolism > Metabolism of other amino acids
